Carbohydrate-active enzymes of one genome, by CAZy family (locus or protein name [GenBank protein]).
Glycoside Hydrolases (GH) in 13 proteins; GlycosylTransferases (GT) in 25 proteins; Carbohydrate Esterases (CE) in 1 proteins; Carbohydrate-Binding Modules (CBM) in 3 proteins

GH13
  S101468_02028 (TreY) [ASC06255.1]
GH20
  S101468_00827 [ASC05094.1]
GH23
  S101468_01805 [ASC06042.1]
  S101468_00855 [ASC05122.1]
  S101468_01358 [ASC05616.1]
GH24
  S101468_00772 [ASC05039.1]
  S101468_01351 [ASC05609.1]
GH103
  S101468_00091 [ASC04364.1]
GH186
  S101468_01290 [ASC05551.1]
GT2
  S101468_02289 [ASC06509.1]
  S101468_01289 (MdoH) [ASC05550.1]
  S101468_01145 [ASC05409.1]
  S101468_01630 (Dpm1) [ASC05876.1]
  S101468_01097 [ASC05363.1]
  S101468_02288 [ASC06508.1]
GT4
  S101468_01423 [ASC05679.1]
  S101468_02141 [ASC06365.1]
  S101468_01646 [ASC05891.1]
  S101468_01477 [ASC05731.1]
  S101468_02140 [ASC06364.1]
  S101468_02100 (MshA) [ASC06325.1]
GT5
  S101468_02025 (GlgA) [ASC06252.1]
GT9
  S101468_02312 [ASC06532.1]
GT19
  S101468_02307 (LpxB) [ASC06527.1]
GT21
  S101468_00860 (UgcG) [ASC05127.1]
GT28
  S101468_02174 (MurG) [ASC06398.1]
GT51
  S101468_01272 (MrcA) [ASC05533.1]
GT84+GH189+GH94
  S101468_02831 (ChvB) [ASC07033.1]
GT112
  S101468_00823 [ASC05090.1]
  S101468_01187 [ASC05450.1]
GT119
  S101468_01265 [ASC05526.1]
  S101468_02175 [ASC06399.1]
GTnc
  S101468_02252 [ASC06475.1]
  S101468_00990 [ASC05257.1]
CE11
  S101468_02167 (LpxC) [ASC06391.1]
CBM47
  S101468_00347 [ASC04618.1]
CBM48+GH13
  S101468_02027 (TreZ) [ASC06254.1]
  S101468_02024 (TreX) [ASC06251.1]

Name of this entry: Acetobacter pasteurianus subsp. pasteurianus SRCM101468.